L-methionine biosynthesis III

Organism: Saccharomyces cerevisiae S288C
Source: YeastCyc 27.5
This pathway was predicted computationally in this organism.

Reaction steps:
[L-homocysteine biosynthesis]
1. L-homoserine + acetyl-CoA <=> O-acetyl-L-homoserine + coenzyme A (EC 2.3.1.31; HOMOSERINE-O-ACETYLTRANSFERASE-RXN)
   enzyme: homoserine O-acetyltransferase, encoded by MET2 (YNL277W); inhibited by O-phospho-L-homoserine, penicillamine, S-adenosyl-L-methionine, L-cysteine, O-acetyl-L-serine, O-succinyl-L-homoserine, S-adenosyl-L-homocysteine, L-homocysteine, O-acetyl-L-homoserine; evidence: experimental, PMID 3301801. Note: Homoserine O-acetyltransferase catalyzes the synthesis of O-acetylhomoserine, a prerequisite for the formation of homocysteine. [PMID 9409150, 3301801]  The enzyme showed substrate specificity for L-homoserine. D-Homoserine, L-serine, D-serine, L-threonine, and L-hydroxyproline at 10 mM did not serve as substrates. Succinyl-CoA was not a substrate. No inhibition was found by carbonyl reagents, metal ions, or nucleotides tested. [PMID 3301801]
2. O-acetyl-L-homoserine + hydrogen sulfide <=> H+ + L-homocysteine + acetate (EC 2.5.1.49; ACETYLHOMOSER-CYS-RXN)
   enzyme: O-acetylhomoserine sulfhydrylase, encoded by MET17 (YLR303W); cofactors: pyridoxal 5'-phosphate; inhibited by L-homoserine (competitive), L-penicillamine, phenylhydrazine, L-methionine (competitive), O-succinyl-L-homoserine (competitive), semicarbazide, hydroxylamine; Km O-acetyl-L-homoserine 8700 µM; evidence: experimental, PMID 7765825. Note: This is the last committed step of the sulfate assimilation pathway. O-Acetylhomoserine sulfhydrylase catalyzes the incorporation of sulfide into a carbon chain. The enzyme also has O-acetylserine sulfhydrylase activity. [PMID 9409150, 3309562, 795807, 795806]
3. L-homocysteine + a 5-methyltetrahydrofolate => L-methionine + a tetrahydrofolate (EC 2.1.1.13; HOMOCYSMETB12-RXN)
   no enzyme is linked to this step in the database
4. 5-methyltetrahydropteroyl tri-L-glutamate + L-homocysteine <=> L-methionine + tetrahydropteroyl tri-L-glutamate (EC 2.1.1.14; HOMOCYSMET-RXN)
   enzyme: 5-methyltetrahydropteroyltriglutamate—homocysteine S-methyltransferase, encoded by MET6 (YER091C); evidence: experimental, PMID 3542720. Note: Homocysteine methyltransferase catalyzes the synthesis of methionine. [PMID 9409150]   It has been shown that Saccharomyces cerevisiae does not require cobalamin (vitamin B12) for growth, suggesting the use of cobalamin-independent methionine synthase (homocysteine methyltransferase) [PMID 9003798] and reviewed in [PMID 9409150].
   follows step 2

Genes (3): MET2, MET17, MET6

Identifier: HSERMETANA-PWY
Synonyms: L-methionine biosynthesis by sulfhydrylation
Pathway class: L-methionine De Novo Biosynthesis
Sub-pathways: L-homocysteine biosynthesis
Linked pathways: hydrogen sulfide -> assimilatory sulfate reduction I; L-homoserine -> L-homoserine biosynthesis
Evidence: computational
